ecHumanGEM (ecModels, model): Transport reactions (part 17 of 33)
Organism: Homo sapiens
8134 reactions and 608 genes.

- palmitate [lysosome] → palmitate [cytosol]. HMR_9788, no gene assigned.
- palmitolate [lysosome] → palmitolate [cytosol]. HMR_9789, no gene assigned.
- pentadecylic acid [lysosome] → pentadecylic acid [cytosol]. HMR_9790, no gene assigned.
- ATP [cytosol] + H2O [cytosol] + pentadecylic acid [cytosol] → ADP [cytosol] + H+ [cytosol] + pentadecylic acid [extracellular] + Pi [cytosol]. HMR 0215, encoded by ABCA1.
- pentadecylic acid → pmet_HMR_0212 in the extracellular. (arm), encoded by SLC27A6 or FABP3 or SLC27A1 or CD36 or SLC27A3 or FABP2 or FABP1 or FABP7 or FABP5 or SLC27A4 or FABP6 or FABP4 or FABP12 or FABP9.
- 4.6296e-05 prot_Q9Y2P4 [cytosol] + pmet_HMR_0212 [extracellular] → pentadecylic acid [cytosol]. (No1), encoded by SLC27A6.
- 4.6296e-05 prot_P05413 [cytosol] + pmet_HMR_0212 [extracellular] → pentadecylic acid [cytosol]. (No2), encoded by FABP3.
- 4.6296e-05 prot_Q6PCB7 [cytosol] + pmet_HMR_0212 [extracellular] → pentadecylic acid [cytosol]. (No3), encoded by SLC27A1.
- 4.6296e-05 prot_P16671 [cytosol] + pmet_HMR_0212 [extracellular] → pentadecylic acid [cytosol]. (No4), encoded by CD36.
- 4.6296e-05 prot_Q5K4L6 [cytosol] + pmet_HMR_0212 [extracellular] → pentadecylic acid [cytosol]. (No5), encoded by SLC27A3.
- 4.6296e-05 prot_P12104 [cytosol] + pmet_HMR_0212 [extracellular] → pentadecylic acid [cytosol]. (No6), encoded by FABP2.
- 4.6296e-05 prot_P07148 [cytosol] + pmet_HMR_0212 [extracellular] → pentadecylic acid [cytosol]. (No7), encoded by FABP1.
- 4.6296e-05 prot_O15540 [cytosol] + pmet_HMR_0212 [extracellular] → pentadecylic acid [cytosol]. (No8), encoded by FABP7.
- 4.6296e-05 prot_Q01469 [cytosol] + pmet_HMR_0212 [extracellular] → pentadecylic acid [cytosol]. (No9), encoded by FABP5.
- 4.6296e-05 prot_Q6P1M0 [cytosol] + pmet_HMR_0212 [extracellular] → pentadecylic acid [cytosol]. (No10), encoded by SLC27A4.
- 4.6296e-05 prot_P51161 [cytosol] + pmet_HMR_0212 [extracellular] → pentadecylic acid [cytosol]. (No11), encoded by FABP6.
- 4.6296e-05 prot_P15090 [cytosol] + pmet_HMR_0212 [extracellular] → pentadecylic acid [cytosol]. (No12), encoded by FABP4.
- 4.6296e-05 prot_A6NFH5 [cytosol] + pmet_HMR_0212 [extracellular] → pentadecylic acid [cytosol]. (No13), encoded by FABP12.
- 4.6296e-05 prot_Q0Z7S8 [cytosol] + pmet_HMR_0212 [extracellular] → pentadecylic acid [cytosol]. (No14), encoded by FABP9.
- physeteric acid [lysosome] → physeteric acid [cytosol]. HMR_9791, no gene assigned.
- ATP [cytosol] + H2O [cytosol] + physeteric acid [cytosol] → ADP [cytosol] + H+ [cytosol] + physeteric acid [extracellular] + Pi [cytosol]. HMR 0211, encoded by ABCA1.
- physeteric acid → pmet_HMR_0208 in the extracellular. (arm), encoded by SLC27A6 or FABP3 or SLC27A1 or CD36 or SLC27A3 or FABP2 or FABP1 or FABP7 or FABP5 or SLC27A4 or FABP6 or FABP4 or FABP12 or FABP9.
- 4.6296e-05 prot_Q9Y2P4 [cytosol] + pmet_HMR_0208 [extracellular] → physeteric acid [cytosol]. (No1), encoded by SLC27A6.
- 4.6296e-05 prot_P05413 [cytosol] + pmet_HMR_0208 [extracellular] → physeteric acid [cytosol]. (No2), encoded by FABP3.
- 4.6296e-05 prot_Q6PCB7 [cytosol] + pmet_HMR_0208 [extracellular] → physeteric acid [cytosol]. (No3), encoded by SLC27A1.
- 4.6296e-05 prot_P16671 [cytosol] + pmet_HMR_0208 [extracellular] → physeteric acid [cytosol]. (No4), encoded by CD36.
- 4.6296e-05 prot_Q5K4L6 [cytosol] + pmet_HMR_0208 [extracellular] → physeteric acid [cytosol]. (No5), encoded by SLC27A3.
- 4.6296e-05 prot_P12104 [cytosol] + pmet_HMR_0208 [extracellular] → physeteric acid [cytosol]. (No6), encoded by FABP2.
- 4.6296e-05 prot_P07148 [cytosol] + pmet_HMR_0208 [extracellular] → physeteric acid [cytosol]. (No7), encoded by FABP1.
- 4.6296e-05 prot_O15540 [cytosol] + pmet_HMR_0208 [extracellular] → physeteric acid [cytosol]. (No8), encoded by FABP7.
- 4.6296e-05 prot_Q01469 [cytosol] + pmet_HMR_0208 [extracellular] → physeteric acid [cytosol]. (No9), encoded by FABP5.
- 4.6296e-05 prot_Q6P1M0 [cytosol] + pmet_HMR_0208 [extracellular] → physeteric acid [cytosol]. (No10), encoded by SLC27A4.
- 4.6296e-05 prot_P51161 [cytosol] + pmet_HMR_0208 [extracellular] → physeteric acid [cytosol]. (No11), encoded by FABP6.
- 4.6296e-05 prot_P15090 [cytosol] + pmet_HMR_0208 [extracellular] → physeteric acid [cytosol]. (No12), encoded by FABP4.
- 4.6296e-05 prot_A6NFH5 [cytosol] + pmet_HMR_0208 [extracellular] → physeteric acid [cytosol]. (No13), encoded by FABP12.
- 4.6296e-05 prot_Q0Z7S8 [cytosol] + pmet_HMR_0208 [extracellular] → physeteric acid [cytosol]. (No14), encoded by FABP9.
- stearate [lysosome] → stearate [cytosol]. HMR_9792, no gene assigned.
- ATP [cytosol] + H2O [cytosol] + stearate [cytosol] → ADP [cytosol] + H+ [cytosol] + Pi [cytosol] + stearate [extracellular]. HMR 0253, encoded by ABCA1.
- ATP [cytosol] + CoA [cytosol] + stearate [extracellular] → AMP [cytosol] + PPi [cytosol] + stearoyl-CoA [cytosol]. Uptake of Octadecanoate (N-C18:0) (EC 6.2.1.3), no gene assigned.
- stearoyl-CoA [cytosol] → stearoyl-CoA [peroxisome]. Fatty Acid Intracellular Transport (EC 2.4.99.7), no gene assigned.
- stearoyl-CoA [peroxisome] → stearoyl-CoA [cytosol]. Fatty Acid Intracellular Transport (reversible) (EC 2.4.99.7), no gene assigned.
- ATP [cytosol] + H2O [cytosol] + stearoyl-CoA [cytosol] → ADP [cytosol] + H+ [cytosol] + Pi [cytosol] + stearoyl-CoA [peroxisome]. Transport of Stearoyl Coenzyme A from Cytosol to Peroxisomes, encoded by ABCD1.
- stearate → pmet_HMR_0248 in the extracellular. (arm), encoded by SLC27A6 or FABP3 or SLC27A1 or CD36 or SLC27A3 or FABP2 or FABP1 or FABP7 or FABP5 or SLC27A4 or FABP6 or FABP4 or FABP12 or FABP9.
- 4.6296e-05 prot_Q9Y2P4 [cytosol] + pmet_HMR_0248 [extracellular] → stearate [cytosol]. (No1), encoded by SLC27A6.
- 4.6296e-05 prot_P05413 [cytosol] + pmet_HMR_0248 [extracellular] → stearate [cytosol]. (No2), encoded by FABP3.
- 4.6296e-05 prot_Q6PCB7 [cytosol] + pmet_HMR_0248 [extracellular] → stearate [cytosol]. (No3), encoded by SLC27A1.
- 4.6296e-05 prot_P16671 [cytosol] + pmet_HMR_0248 [extracellular] → stearate [cytosol]. (No4), encoded by CD36.
- 4.6296e-05 prot_Q5K4L6 [cytosol] + pmet_HMR_0248 [extracellular] → stearate [cytosol]. (No5), encoded by SLC27A3.
- 4.6296e-05 prot_P12104 [cytosol] + pmet_HMR_0248 [extracellular] → stearate [cytosol]. (No6), encoded by FABP2.
- 4.6296e-05 prot_P07148 [cytosol] + pmet_HMR_0248 [extracellular] → stearate [cytosol]. (No7), encoded by FABP1.
- 4.6296e-05 prot_O15540 [cytosol] + pmet_HMR_0248 [extracellular] → stearate [cytosol]. (No8), encoded by FABP7.
- 4.6296e-05 prot_Q01469 [cytosol] + pmet_HMR_0248 [extracellular] → stearate [cytosol]. (No9), encoded by FABP5.
- 4.6296e-05 prot_Q6P1M0 [cytosol] + pmet_HMR_0248 [extracellular] → stearate [cytosol]. (No10), encoded by SLC27A4.
- 4.6296e-05 prot_P51161 [cytosol] + pmet_HMR_0248 [extracellular] → stearate [cytosol]. (No11), encoded by FABP6.
- 4.6296e-05 prot_P15090 [cytosol] + pmet_HMR_0248 [extracellular] → stearate [cytosol]. (No12), encoded by FABP4.
- 4.6296e-05 prot_A6NFH5 [cytosol] + pmet_HMR_0248 [extracellular] → stearate [cytosol]. (No13), encoded by FABP12.
- 4.6296e-05 prot_Q0Z7S8 [cytosol] + pmet_HMR_0248 [extracellular] → stearate [cytosol]. (No14), encoded by FABP9.
- Na+ + stearate → pmet_HMR_8941 in the extracellular. (arm), encoded by SLC27A6 or SLC27A1 or SLC27A3 or SLC27A4.
- 4.6296e-05 prot_Q9Y2P4 [cytosol] + pmet_HMR_8941 [extracellular] → Na+ [cytosol] + stearate [cytosol]. (No1), encoded by SLC27A6.
- 4.6296e-05 prot_Q6PCB7 [cytosol] + pmet_HMR_8941 [extracellular] → Na+ [cytosol] + stearate [cytosol]. (No2), encoded by SLC27A1.
- 4.6296e-05 prot_Q5K4L6 [cytosol] + pmet_HMR_8941 [extracellular] → Na+ [cytosol] + stearate [cytosol]. (No3), encoded by SLC27A3.
- 4.6296e-05 prot_Q6P1M0 [cytosol] + pmet_HMR_8941 [extracellular] → Na+ [cytosol] + stearate [cytosol]. (No4), encoded by SLC27A4.
- tricosanoic acid [lysosome] → tricosanoic acid [cytosol]. HMR_9794, no gene assigned.
- ATP [cytosol] + H2O [cytosol] + tricosanoic acid [cytosol] → ADP [cytosol] + H+ [cytosol] + Pi [cytosol] + tricosanoic acid [extracellular]. HMR 0329, encoded by ABCA1.
- tricosanoic acid → pmet_HMR_0326 in the extracellular. (arm), encoded by SLC27A6 or FABP3 or SLC27A1 or CD36 or SLC27A3 or FABP2 or FABP1 or FABP7 or FABP5 or SLC27A4 or FABP6 or FABP4 or FABP12 or FABP9.
- 4.6296e-05 prot_Q9Y2P4 [cytosol] + pmet_HMR_0326 [extracellular] → tricosanoic acid [cytosol]. (No1), encoded by SLC27A6.
- 4.6296e-05 prot_P05413 [cytosol] + pmet_HMR_0326 [extracellular] → tricosanoic acid [cytosol]. (No2), encoded by FABP3.
- 4.6296e-05 prot_Q6PCB7 [cytosol] + pmet_HMR_0326 [extracellular] → tricosanoic acid [cytosol]. (No3), encoded by SLC27A1.
- 4.6296e-05 prot_P16671 [cytosol] + pmet_HMR_0326 [extracellular] → tricosanoic acid [cytosol]. (No4), encoded by CD36.
- 4.6296e-05 prot_Q5K4L6 [cytosol] + pmet_HMR_0326 [extracellular] → tricosanoic acid [cytosol]. (No5), encoded by SLC27A3.
- 4.6296e-05 prot_P12104 [cytosol] + pmet_HMR_0326 [extracellular] → tricosanoic acid [cytosol]. (No6), encoded by FABP2.
- 4.6296e-05 prot_P07148 [cytosol] + pmet_HMR_0326 [extracellular] → tricosanoic acid [cytosol]. (No7), encoded by FABP1.
- 4.6296e-05 prot_O15540 [cytosol] + pmet_HMR_0326 [extracellular] → tricosanoic acid [cytosol]. (No8), encoded by FABP7.
- 4.6296e-05 prot_Q01469 [cytosol] + pmet_HMR_0326 [extracellular] → tricosanoic acid [cytosol]. (No9), encoded by FABP5.
- 4.6296e-05 prot_Q6P1M0 [cytosol] + pmet_HMR_0326 [extracellular] → tricosanoic acid [cytosol]. (No10), encoded by SLC27A4.
- 4.6296e-05 prot_P51161 [cytosol] + pmet_HMR_0326 [extracellular] → tricosanoic acid [cytosol]. (No11), encoded by FABP6.
- 4.6296e-05 prot_P15090 [cytosol] + pmet_HMR_0326 [extracellular] → tricosanoic acid [cytosol]. (No12), encoded by FABP4.
- 4.6296e-05 prot_A6NFH5 [cytosol] + pmet_HMR_0326 [extracellular] → tricosanoic acid [cytosol]. (No13), encoded by FABP12.
- 4.6296e-05 prot_Q0Z7S8 [cytosol] + pmet_HMR_0326 [extracellular] → tricosanoic acid [cytosol]. (No14), encoded by FABP9.
- tridecylic acid [lysosome] → tridecylic acid [cytosol]. HMR_9795, no gene assigned.
- ATP [cytosol] + H2O [cytosol] + tridecylic acid [cytosol] → ADP [cytosol] + H+ [cytosol] + Pi [cytosol] + tridecylic acid [extracellular]. HMR 0194, encoded by ABCA1.
- tridecylic acid → pmet_HMR_0191 in the extracellular. (arm), encoded by SLC27A6 or FABP3 or SLC27A1 or CD36 or SLC27A3 or FABP2 or FABP1 or FABP7 or FABP5 or SLC27A4 or FABP6 or FABP4 or FABP12 or FABP9.
- 4.6296e-05 prot_Q9Y2P4 [cytosol] + pmet_HMR_0191 [extracellular] → tridecylic acid [cytosol]. (No1), encoded by SLC27A6.
- 4.6296e-05 prot_P05413 [cytosol] + pmet_HMR_0191 [extracellular] → tridecylic acid [cytosol]. (No2), encoded by FABP3.
- 4.6296e-05 prot_Q6PCB7 [cytosol] + pmet_HMR_0191 [extracellular] → tridecylic acid [cytosol]. (No3), encoded by SLC27A1.
- 4.6296e-05 prot_P16671 [cytosol] + pmet_HMR_0191 [extracellular] → tridecylic acid [cytosol]. (No4), encoded by CD36.
- 4.6296e-05 prot_Q5K4L6 [cytosol] + pmet_HMR_0191 [extracellular] → tridecylic acid [cytosol]. (No5), encoded by SLC27A3.
- 4.6296e-05 prot_P12104 [cytosol] + pmet_HMR_0191 [extracellular] → tridecylic acid [cytosol]. (No6), encoded by FABP2.
- 4.6296e-05 prot_P07148 [cytosol] + pmet_HMR_0191 [extracellular] → tridecylic acid [cytosol]. (No7), encoded by FABP1.
- 4.6296e-05 prot_O15540 [cytosol] + pmet_HMR_0191 [extracellular] → tridecylic acid [cytosol]. (No8), encoded by FABP7.
- 4.6296e-05 prot_Q01469 [cytosol] + pmet_HMR_0191 [extracellular] → tridecylic acid [cytosol]. (No9), encoded by FABP5.
- 4.6296e-05 prot_Q6P1M0 [cytosol] + pmet_HMR_0191 [extracellular] → tridecylic acid [cytosol]. (No10), encoded by SLC27A4.
- 4.6296e-05 prot_P51161 [cytosol] + pmet_HMR_0191 [extracellular] → tridecylic acid [cytosol]. (No11), encoded by FABP6.
- 4.6296e-05 prot_P15090 [cytosol] + pmet_HMR_0191 [extracellular] → tridecylic acid [cytosol]. (No12), encoded by FABP4.
- 4.6296e-05 prot_A6NFH5 [cytosol] + pmet_HMR_0191 [extracellular] → tridecylic acid [cytosol]. (No13), encoded by FABP12.
- 4.6296e-05 prot_Q0Z7S8 [cytosol] + pmet_HMR_0191 [extracellular] → tridecylic acid [cytosol]. (No14), encoded by FABP9.
- ximenic acid [lysosome] → ximenic acid [cytosol]. HMR_9796, no gene assigned.
- ATP [cytosol] + H2O [cytosol] + ximenic acid [cytosol] → ADP [cytosol] + H+ [cytosol] + Pi [cytosol] + ximenic acid [extracellular]. HMR 0347, encoded by ABCA1.
- ximenic acid → pmet_HMR_0344 in the extracellular. (arm), encoded by SLC27A6 or FABP3 or SLC27A1 or CD36 or SLC27A3 or FABP2 or FABP1 or FABP7 or FABP5 or SLC27A4 or FABP6 or FABP4 or FABP12 or FABP9.
- 4.6296e-05 prot_Q9Y2P4 [cytosol] + pmet_HMR_0344 [extracellular] → ximenic acid [cytosol]. (No1), encoded by SLC27A6.
- 4.6296e-05 prot_P05413 [cytosol] + pmet_HMR_0344 [extracellular] → ximenic acid [cytosol]. (No2), encoded by FABP3.
- 4.6296e-05 prot_Q6PCB7 [cytosol] + pmet_HMR_0344 [extracellular] → ximenic acid [cytosol]. (No3), encoded by SLC27A1.
- 4.6296e-05 prot_P16671 [cytosol] + pmet_HMR_0344 [extracellular] → ximenic acid [cytosol]. (No4), encoded by CD36.
- 4.6296e-05 prot_Q5K4L6 [cytosol] + pmet_HMR_0344 [extracellular] → ximenic acid [cytosol]. (No5), encoded by SLC27A3.
- 4.6296e-05 prot_P12104 [cytosol] + pmet_HMR_0344 [extracellular] → ximenic acid [cytosol]. (No6), encoded by FABP2.
- 4.6296e-05 prot_P07148 [cytosol] + pmet_HMR_0344 [extracellular] → ximenic acid [cytosol]. (No7), encoded by FABP1.
- 4.6296e-05 prot_O15540 [cytosol] + pmet_HMR_0344 [extracellular] → ximenic acid [cytosol]. (No8), encoded by FABP7.
- 4.6296e-05 prot_Q01469 [cytosol] + pmet_HMR_0344 [extracellular] → ximenic acid [cytosol]. (No9), encoded by FABP5.
- 4.6296e-05 prot_Q6P1M0 [cytosol] + pmet_HMR_0344 [extracellular] → ximenic acid [cytosol]. (No10), encoded by SLC27A4.
- 4.6296e-05 prot_P51161 [cytosol] + pmet_HMR_0344 [extracellular] → ximenic acid [cytosol]. (No11), encoded by FABP6.
- 4.6296e-05 prot_P15090 [cytosol] + pmet_HMR_0344 [extracellular] → ximenic acid [cytosol]. (No12), encoded by FABP4.
- 4.6296e-05 prot_A6NFH5 [cytosol] + pmet_HMR_0344 [extracellular] → ximenic acid [cytosol]. (No13), encoded by FABP12.
- 4.6296e-05 prot_Q0Z7S8 [cytosol] + pmet_HMR_0344 [extracellular] → ximenic acid [cytosol]. (No14), encoded by FABP9.
- CMP [cytosol] → CMP [Golgi apparatus]. HMR_0717, no gene assigned.
- CoA [cytosol] → CoA [Golgi apparatus]. HMR_0732, no gene assigned.
- H2O [cytosol] → H2O [Golgi apparatus]. HMR_4892, no gene assigned.
- O2 [cytosol] → O2 [Golgi apparatus]. HMR_4902, no gene assigned.
- disialyl-T antigen [Golgi apparatus] → disialyl-T antigen [cytosol]. HMR 4955, no gene assigned.
- disialyl-T antigen [cytosol] → disialyl-T antigen [extracellular]. HMR 7173, no gene assigned.
- disialyl-T antigen [extracellular] → disialyl-T antigen [cytosol]. (reversible), no gene assigned.
- ATP [cytosol] → ATP [Golgi apparatus]. HMR_6578, encoded by ARCN1 or COPE or COPA or COPB1 or COPG2 or COPG1 or COPB2.
- Xyl-L-Ser [endoplasmic reticulum] → Xyl-L-Ser [Golgi apparatus]. HMR_7201, no gene assigned.
- sialyl-Tn antigen [Golgi apparatus] → sialyl-Tn antigen [cytosol]. HMR 7437, no gene assigned.
- sialyl-Tn antigen [cytosol] → sialyl-Tn antigen [extracellular]. HMR 7184, no gene assigned.
- sialyl-Tn antigen [extracellular] → sialyl-Tn antigen [cytosol]. (reversible), no gene assigned.
- H+ [cytosol] + K+ [Golgi apparatus] → H+ [Golgi apparatus] + K+ [cytosol]. HMR_7694, encoded by SLC9A7 or SLC9A8.
- H+ [cytosol] + Na+ [Golgi apparatus] → H+ [Golgi apparatus] + Na+ [cytosol]. HMR_7695, encoded by SLC9A7 or SLC9A8.
- GDP [cytosol] + H+ [cytosol] → GDP [Golgi apparatus] + H+ [Golgi apparatus]. HMR_7743, encoded by KPNA6 or XPO7 or XPO6.
- H+ [cytosol] → H+ [Golgi apparatus]. HMR_7793, no gene assigned.
- CO2 [cytosol] → CO2 [Golgi apparatus]. HMR_8673, no gene assigned.
- PAP [Golgi apparatus] → PAP [cytosol]. HMR_8793, no gene assigned.
- Pi [Golgi apparatus] → Pi [cytosol]. HMR_8834, no gene assigned.
- mannose [Golgi apparatus] → mannose [cytosol]. HMR_8920, no gene assigned.
- 1,2-diacylglycerol-LD-TAG pool [Golgi apparatus] → 1,2-diacylglycerol-LD-TAG pool [cytosol]. HMR_9664, no gene assigned.
- AMP [Golgi apparatus] → AMP [cytosol]. HMR 9665, no gene assigned.
- phosphatidate-LD-PC pool [Golgi apparatus] → phosphatidate-LD-PC pool [cytosol]. HMR_9666, no gene assigned.
- phosphatidate-LD-PC pool [cytosol] → phosphatidate-LD-PC pool [mitochondria]. phosphatidate-LD-PC pool transport(Cytosol to Mitochondria), no gene assigned.
- phosphatidate-LD-PC pool [mitochondria] → phosphatidate-LD-PC pool [cytosol]. phosphatidate-LD-PC pool transport(Cytosol to Mitochondria) (reversible), no gene assigned.
- G00032 [Golgi apparatus] → G00032 [extracellular]. HMR 7182, no gene assigned.
- G00022 [Golgi apparatus] → G00022 [extracellular]. HMR 7330, no gene assigned.
- (alpha-D-mannosyl)8-beta-D-mannosyl-diacetylchitobiosyl-L-asparagine (protein) [endoplasmic reticulum] → (alpha-D-mannosyl)8-beta-D-mannosyl-diacetylchitobiosyl-L-asparagine (protein) [Golgi apparatus]. HMR_7307, no gene assigned.
- 10,11-dihydro-20-trihydroxy-LTB4 [endoplasmic reticulum] → 10,11-dihydro-20-trihydroxy-LTB4 [cytosol]. HMR_1240, no gene assigned.
- 10,11-dihydro-LTB4-CoA [cytosol] → 10,11-dihydro-LTB4-CoA [endoplasmic reticulum]. HMR_1269, no gene assigned.
- AMP [cytosol] + ATP [endoplasmic reticulum] → AMP [endoplasmic reticulum] + ATP [cytosol]. HMR_4846, no gene assigned.
- H2O [cytosol] → H2O [endoplasmic reticulum]. HMR_4883, no gene assigned.
- O2 [cytosol] → O2 [endoplasmic reticulum]. HMR_4894, no gene assigned.
- CoA [cytosol] → CoA [endoplasmic reticulum]. HMR_4913, no gene assigned.
- CO2 [cytosol] → CO2 [endoplasmic reticulum]. HMR_4917, no gene assigned.
- CMP [cytosol] → CMP [endoplasmic reticulum]. HMR_4941, no gene assigned.
- N-acetyl-D-mannosamine [endoplasmic reticulum] → N-acetyl-D-mannosamine [extracellular]. HMR_5012, no gene assigned.
- VLDL [endoplasmic reticulum] → VLDL [extracellular]. HMR_5245, no gene assigned.
- VLDL → pmet_HMR_0006 in the extracellular. (arm), encoded by MGLL or ABHD12 or SDC1 or HSPG2 or ABHD6 or LPL or GPIHBP1.
- 0.00024582 prot_Q99685 [cytosol] + pmet_HMR_0006 [extracellular] → 10385 TAG-VLDL pool [extracellular] + VLDL remnant [extracellular]. (No1), encoded by MGLL.
- TAG-VLDL pool [extracellular] → TAG-VLDL pool [cytosol]. Triacylglycerol Transport (EC 3.1.6.2), no gene assigned.
- TAG-VLDL pool [cytosol] → TAG-VLDL pool [extracellular]. Export of Triglyceride, no gene assigned.
- H2O [extracellular] + TAG-VLDL pool [extracellular] + 4.2735e-08 prot_P06858 [cytosol] → 1,2-diacylglycerol-VLDL pool [extracellular] + fatty acid-VLDL pool [extracellular]. (No1), encoded by LPL.
- 1,2-diacylglycerol-VLDL pool [extracellular] + H2O [extracellular] + 4.2735e-08 prot_P06858 [cytosol] → 1-acylglycerol-VLDL pool [extracellular] + fatty acid-VLDL pool [extracellular]. (No1), encoded by LPL.
- 1-acylglycerol-VLDL pool [extracellular] → 1-acylglycerol-VLDL pool [cytosol]. HMR_0009, no gene assigned.
- TAG-VLDL pool [cytosol] → TAG-VLDL pool [endoplasmic reticulum]. TAG-VLDL pool transport (Cytosol to Endoplasmic reticulum), no gene assigned.
- TAG-VLDL pool [endoplasmic reticulum] → TAG-VLDL pool [cytosol]. TAG-VLDL pool transport (Cytosol to Endoplasmic reticulum) (reversible), no gene assigned.
- TAG-VLDL pool [cytosol] → TAG-VLDL pool [extracellular]. Triacylglycerol Transport (reversible) (EC 3.1.6.2), no gene assigned.
- VLDL remnant [extracellular] → VLDL remnant [lysosome]. HMR_5241, encoded by LDLR.
- 0.00024582 prot_Q8N2K0 [cytosol] + pmet_HMR_0006 [extracellular] → 10385 TAG-VLDL pool [extracellular] + VLDL remnant [extracellular]. (No2), encoded by ABHD12.
- 4.2735e-08 prot_P18827 [cytosol] + pmet_HMR_0006 [extracellular] → 10385 TAG-VLDL pool [extracellular] + VLDL remnant [extracellular]. (No3), encoded by SDC1.
- 4.2735e-08 prot_P98160 [cytosol] + pmet_HMR_0006 [extracellular] → 10385 TAG-VLDL pool [extracellular] + VLDL remnant [extracellular]. (No4), encoded by HSPG2.
- 0.00024582 prot_Q9BV23 [cytosol] + pmet_HMR_0006 [extracellular] → 10385 TAG-VLDL pool [extracellular] + VLDL remnant [extracellular]. (No5), encoded by ABHD6.
- 4.2735e-08 prot_P06858 [cytosol] + pmet_HMR_0006 [extracellular] → 10385 TAG-VLDL pool [extracellular] + VLDL remnant [extracellular]. (No6), encoded by LPL.
- 4.2735e-08 prot_Q8IV16 [cytosol] + pmet_HMR_0006 [extracellular] → 10385 TAG-VLDL pool [extracellular] + VLDL remnant [extracellular]. (No7), encoded by GPIHBP1.
- H+ [cytosol] + Pi [cytosol] → H+ [endoplasmic reticulum] + Pi [endoplasmic reticulum]. HMR_5342, encoded by SLC17A7 or SLC17A3.
- PPi [cytosol] → PPi [endoplasmic reticulum]. HMR_5347, no gene assigned.
- Na+ [cytosol] + Pi [cytosol] → Na+ [endoplasmic reticulum] + Pi [endoplasmic reticulum]. HMR_6387, no gene assigned.
- Pi [endoplasmic reticulum] + PPi [cytosol] → Pi [cytosol] + PPi [endoplasmic reticulum]. HMR_6388, no gene assigned.
- 13-carboxy-alpha-tocotrienol [endoplasmic reticulum] → 13-carboxy-alpha-tocotrienol [cytosol]. HMR_6430, no gene assigned.
- 13-carboxy-alpha-tocotrienol [cytosol] → 13-carboxy-alpha-tocotrienol [mitochondria]. HMR_6431, no gene assigned.
- 13-carboxy-gamma-tocotrienol [endoplasmic reticulum] → 13-carboxy-gamma-tocotrienol [cytosol]. HMR_6445, no gene assigned.
- 13-carboxy-gamma-tocotrienol [cytosol] → 13-carboxy-gamma-tocotrienol [mitochondria]. HMR_6446, no gene assigned.
- 13-carboxy-alpha-tocopherol [endoplasmic reticulum] → 13-carboxy-alpha-tocopherol [cytosol]. HMR_6480, no gene assigned.
- 13-carboxy-alpha-tocopherol [cytosol] → 13-carboxy-alpha-tocopherol [mitochondria]. HMR_6481, no gene assigned.
- dolichyl-phosphate [endoplasmic reticulum] → dolichyl-phosphate [cytosol]. HMR 7257, no gene assigned.
- dolichyl-phosphate-D-mannose [cytosol] → dolichyl-phosphate-D-mannose [endoplasmic reticulum]. HMR_7272, no gene assigned.
- G00006 [cytosol] → G00006 [endoplasmic reticulum]. HMR_7273, no gene assigned.
- SAM [cytosol] → SAM [endoplasmic reticulum]. HMR_7766, no gene assigned.
- SAH [cytosol] → SAH [endoplasmic reticulum]. HMR_7768, no gene assigned.
- NAD+ [endoplasmic reticulum] → NAD+ [cytosol]. HMR_7772, no gene assigned.
- NADH [cytosol] → NADH [endoplasmic reticulum]. HMR_7776, no gene assigned.
- NADP+ [endoplasmic reticulum] → NADP+ [cytosol]. HMR_7778, no gene assigned.
- NADPH [cytosol] → NADPH [endoplasmic reticulum]. HMR_7780, no gene assigned.
- AMP [cytosol] → AMP [endoplasmic reticulum]. HMR_7784, no gene assigned.
- FADH2 [cytosol] → FADH2 [endoplasmic reticulum]. HMR_7789, no gene assigned.
- FAD [endoplasmic reticulum] → FAD [cytosol]. HMR_7791, no gene assigned.
- N6,N6,N6-trimethyl-L-lysine [endoplasmic reticulum] → N6,N6,N6-trimethyl-L-lysine [cytosol]. HMR_8030, no gene assigned.
- N6,N6,N6-trimethyl-L-lysine [cytosol] → N6,N6,N6-trimethyl-L-lysine [extracellular]. Transport of N6, N6, N6-Trimethyl-L-Lysine, Diffusion, no gene assigned.
- N6,N6,N6-trimethyl-L-lysine [extracellular] → N6,N6,N6-trimethyl-L-lysine [cytosol]. Transport of N6, N6, N6-Trimethyl-L-Lysine, Diffusion (reversible), no gene assigned.
- L-gulono-1,4-lactone [cytosol] → L-gulono-1,4-lactone [endoplasmic reticulum]. HMR_8347, no gene assigned.
- L-gulonate [endoplasmic reticulum] → L-gulonate [cytosol]. HMR_8351, no gene assigned.
- glucosaminyl-acylphosphatidylinositol [cytosol] → glucosaminyl-acylphosphatidylinositol [endoplasmic reticulum]. HMR_8382, no gene assigned.
- retinoyl-glucuronide [endoplasmic reticulum] → retinoyl-glucuronide [cytosol]. HMR_8715, no gene assigned.
- retinoyl-glucuronide [cytosol] → retinoyl-glucuronide [extracellular]. HMR_8714, no gene assigned.
- 13-cis-retinoyl-glucuronide [endoplasmic reticulum] → 13-cis-retinoyl-glucuronide [cytosol]. HMR_8719, no gene assigned.
- 13-cis-retinoyl-glucuronide [cytosol] → 13-cis-retinoyl-glucuronide [extracellular]. HMR_8718, no gene assigned.
- mannose [endoplasmic reticulum] → mannose [cytosol]. HMR_8919, no gene assigned.
- 1,2-diacylglycerol-LD-PE pool [endoplasmic reticulum] → 1,2-diacylglycerol-LD-PE pool [cytosol]. HMR 9625, no gene assigned.
- phosphatidate-LD-PC pool [endoplasmic reticulum] → phosphatidate-LD-PC pool [cytosol]. HMR_9724, no gene assigned.
- 5-hydroxy-L-tryptophan [cytosol] + ATP [cytosol] + H2O [cytosol] → 5-hydroxy-L-tryptophan [extracellular] + ADP [cytosol] + H+ [cytosol] + Pi [cytosol]. 5-Hydroxy-L-Tryptophan Secretion via Secretory Vesicle (ATP Driven) (EC 1.13.11.52), encoded by SLC18A1 or SLC18A2.
- Beta-Tocopherol [extracellular] → Beta-Tocopherol [cytosol]. Beta-Tocopherol (Vit. E) Transport, no gene assigned.
- CO2 [nucleus] → CO2 [cytosol]. CO2 Nuclear Transport via Diffusion, no gene assigned.
- 1,2-diacylglycerol-LD-TAG pool [endoplasmic reticulum] → 1,2-diacylglycerol-LD-TAG pool [cytosol]. Transport of Diacylglycerol, Endoplasmatic Reticulum (EC 3.5.4.4), no gene assigned.
- GDP [cytosol] → GDP [Golgi apparatus]. Transport of Guanosine-5'-Diphosphate (EC 2.1.2.10), no gene assigned.
- (S)-Glycerate [cytosol] → (S)-Glycerate [extracellular]. Secretion of L-Glycerate (EC 1.2.3.5), no gene assigned.
- H+ [cytosol] → H+ [endoplasmic reticulum]. H Transporter, Endoplasmic Reticulum, no gene assigned.
- H+ [cytosol] → H+ [peroxisome]. H Transporter, Peroxisome, no gene assigned.
- lactose [Golgi apparatus] → lactose [extracellular]. Lactose Transport from Golgi to Extracellular (Via Vesicle) (EC 1.14.13.9), no gene assigned.
- ATP [cytosol] + H2O [cytosol] + lipoic acid [extracellular] + Na+ [extracellular] → ADP [cytosol] + H+ [cytosol] + lipoic acid [cytosol] + Na+ [cytosol] + Pi [cytosol]. Transport of Lipoate  via Sodium Symport, encoded by SLC5A6.
- Na+ [extracellular] → Na+ [cytosol]. Sodium Transport (Uniport), encoded by SLC5A1 or SLC5A5 or SLC5A3.
- Na+ [cytosol] + NH4+ [extracellular] → Na+ [extracellular] + NH4+ [cytosol]. Sodium/Ammonium Proton Antiporter, encoded by SLC9A3 or SLC9A1 or SLC9A2.
- H+ [extracellular] + NH4+ [cytosol] → H+ [cytosol] + NH4+ [extracellular]. Transport of Ammonium ion via Proton Antiport (EC 2.7.4.6), encoded by RHAG or RHBG.
- NH4+ [cytosol] → NH4+ [nucleus]. Transport of Ammonium ion, Nuclear, no gene assigned.
- NH4+ [cytosol] → NH4+ [peroxisome]. Transport of Ammonium ion, Peroxisomal (EC 2.7.4.6), no gene assigned.
- oxalate [peroxisome] → oxalate [cytosol]. Oxalate Transport Out of Peroxisome (EC 4.1.1.23), no gene assigned.
- Pi [endoplasmic reticulum] → Pi [cytosol]. Phosphate Transport, Endoplasmic Reticulum, encoded by SLC37A4.
- Pi [cytosol] → Pi [peroxisome]. Phosphate Transporter, Peroxisome (EC 2.4.1.198), no gene assigned.
- retinyl-ester [cytosol] → retinyl-ester [extracellular]. Fatty Acid Retinol Efflux, no gene assigned.
- Fatty Acid 9-Cis-Retinol [cytosol] → Fatty Acid 9-Cis-Retinol [extracellular]. Fatty Acid Retinol Efflux (9-Cis), no gene assigned.
- 2 H2O [mitochondria] + thiamin-PP [cytosol] → 2 H2O [cytosol] + thiamin-PP [mitochondria]. Thiamine Diphosphate Transport in via Anion Antiport, Mitochondria, no gene assigned.
- 3 H2O [extracellular] + thiamin-PPP [cytosol] → 3 H2O [cytosol] + thiamin-PPP [extracellular]. Thiamine Triphosphate Transport in via Anion Antiport, encoded by SLC19A1.
- arachidonate [lysosome] → arachidonate [endoplasmic reticulum]. Transport Reaction, no gene assigned.
- palmitate [lysosome] → palmitate [endoplasmic reticulum]. Transport Reaction, no gene assigned.
- linoleate [lysosome] → linoleate [endoplasmic reticulum]. Vesicular Transport, no gene assigned.
- lanosterol [endoplasmic reticulum] → lanosterol [peroxisome]. Postulated Transport Reaction, no gene assigned.
- 25(R)DHCA-CoA [endoplasmic reticulum] + ATP [endoplasmic reticulum] + H2O [endoplasmic reticulum] → 25(R)DHCA-CoA [peroxisome] + ADP [endoplasmic reticulum] + H+ [endoplasmic reticulum] + Pi [endoplasmic reticulum]. Postulated Transport Reaction, no gene assigned.
- gamma-linolenate [lysosome] → gamma-linolenate [endoplasmic reticulum]. Vesicular Transport (EC 3.1.1.13), no gene assigned.
- oleate [lysosome] → oleate [endoplasmic reticulum]. Vesicular Transport (EC 3.1.1.13), no gene assigned.
- palmitolate [lysosome] → palmitolate [endoplasmic reticulum]. Vesicular Transport (EC 3.1.1.13), no gene assigned.
- linolenate [lysosome] → linolenate [endoplasmic reticulum]. Vesicular Transport, no gene assigned.
- dihomo-gamma-linolenate [lysosome] → dihomo-gamma-linolenate [endoplasmic reticulum]. Vesicular Transport, no gene assigned.
- Pi [cytosol] → Pi [extracellular]. Facilitated Diffusion (EC 4.2.1.1), no gene assigned.
- ATP [cytosol] + H2O [cytosol] + Gm4-Pool [cytosol] → ADP [cytosol] + H+ [cytosol] + Pi [cytosol] + Gm4-Pool [extracellular]. ATP-Binding Cassette (ABC) Tcdb:3.A.1.211.1 (EC 1.3.1.27), encoded by ABCA1.
- 1.5 Na+ [extracellular] + Pi [extracellular] → 1.5 Na+ [cytosol] + Pi [cytosol]. Phosphate Transport In/Out via Na+ Symporter, encoded by SLC20A1 or SLC20A2.
- ATP [cytosol] + H2O [cytosol] + 13-Docosenoyl Coenzyme A [cytosol] → ADP [cytosol] + H+ [cytosol] + Pi [cytosol] + 13-Docosenoyl Coenzyme A [peroxisome]. Transport of 13-Docosenoylcoa into Peroxisomes, encoded by ABCD1 and ABCD2.
- ATP [cytosol] + docosanoyl-CoA [cytosol] + H2O [cytosol] → ADP [cytosol] + docosanoyl-CoA [peroxisome] + H+ [cytosol] + Pi [cytosol]. Transport of Behenoylcoa into Peroxisomes, encoded by ABCD1 and ABCD2.
- (15Z)-tetracosenoyl-CoA [cytosol] + ATP [cytosol] + H2O [cytosol] → (15Z)-tetracosenoyl-CoA [peroxisome] + ADP [cytosol] + H+ [cytosol] + Pi [cytosol]. Transport of Nervonylcoa into Peroxisomes, encoded by ABCD1 and ABCD2.
- (6Z,9Z,12Z,15Z)-octadecatetraenoyl-CoA [cytosol] + ATP [cytosol] + H2O [cytosol] → ADP [cytosol] + H+ [cytosol] + Pi [cytosol] + (6Z,9Z,12Z,15Z)-octadecatetraenoyl-CoA [peroxisome]. Transport of Stearidonylcoa into Peroxisomes., encoded by ABCD1.
- H+ [extracellular] + D-alanyl-D-alanine [extracellular] → H+ [cytosol] + D-alanyl-D-alanine [cytosol]. Transport of Alanylalanine by the Apical Pept1 Amino Acid Transporters, encoded by SLC15A1.
- carnosine [lysosome] → carnosine [cytosol]. Transport of L-Carnosine by Hpt3 Or Hpt4 Peptide Transporter, encoded by SLC15A3 or SLC15A4.
- carnosine [cytosol] → carnosine [extracellular]. Transport of Carnosine (reversible), no gene assigned.
- H+ [extracellular] + carnosine [extracellular] → carnosine [cytosol] + H+ [cytosol]. Transport of L-Carnosine by the Apical Pept1 Amino Acid Transporters, encoded by SLC15A1.
- carnosine [extracellular] → carnosine [cytosol]. Transport of Carnosine, no gene assigned.
- Glycyl-Glycine [extracellular] → Glycyl-Glycine [cytosol]. Transport of Glycyl-Glycine by the Apical Pept1 Amino Acid Transporters, encoded by SLC15A1.
- H+ [extracellular] + Glycyl-Phenylalanine [extracellular] → H+ [cytosol] + Glycyl-Phenylalanine [cytosol]. Transport of Glycylphenylalanine by the Apical Pept1 Amino Acid Transporters, encoded by SLC15A1.
- H+ [extracellular] + Glycylsarcosine [extracellular] → H+ [cytosol] + Glycylsarcosine [cytosol]. Transport of Glycylsarcosine by the Apical Pept1 Amino Acid Transporters, encoded by SLC15A1.
- H+ [lysosome] + histidine [lysosome] → H+ [cytosol] + histidine [cytosol]. Transport of L-Histidine by Hpt3 Or Hpt4 Peptide Transporters, encoded by SLC15A3 or SLC15A4.
- H+ [extracellular] + Leucyl-Glycine [extracellular] → H+ [cytosol] + Leucyl-Glycine [cytosol]. Transport of Leucylglycine by the Apical Pept1 Amino Acid Transporters, encoded by SLC15A1.
- SAH [mitochondria] → SAH [cytosol]. Diffusion of S-Adenosyl-L-Homocysteine, no gene assigned.
- ubiquinone [extracellular] → ubiquinone [cytosol]. Transport of Q10, no gene assigned.
- DHAP [mitochondria] → DHAP [cytosol]. Transport of Dihydroxyacetone Phosphate into Cytosol, no gene assigned.
- DHAP [cytosol] → DHAP [peroxisome]. HMR_4393, no gene assigned.
- DHAP [peroxisome] → DHAP [cytosol]. (reversible), no gene assigned.
- DHAP [cytosol] → DHAP [extracellular]. Transport of Dihydroxyacetone Phosphate (reversible), no gene assigned.
- DHAP [extracellular] → DHAP [cytosol]. Transport of Dihydroxyacetone Phosphate, no gene assigned.
- H+ [cytosol] + K+ [extracellular] → H+ [extracellular] + K+ [cytosol]. K Transport, no gene assigned.
- NAD+ [cytosol] → NAD+ [mitochondria]. Transport of NAD into Mitochondria, no gene assigned.
- H2O + pantetheine → pantothenate + cysteamine in the extracellular. (R)-Pantetheine Amidohydrolase (EC 3.5.1.92), no gene assigned.
- O2 + cysteamine → H+ + hypotaurine in the extracellular. Cysteamine:Oxygen Oxidoreductase, Extracellular (EC 1.13.11.19), no gene assigned.
- Na+ [extracellular] + pantothenate [extracellular] → Na+ [cytosol] + pantothenate [cytosol]. HMR_4721, encoded by SLC5A6.
- pantothenate [cytosol] → pantothenate [extracellular]. Release of Pantothenate, no gene assigned.
- ATP [cytosol] + H2O [cytosol] + 2 Na+ [extracellular] + pantothenate [extracellular] → ADP [cytosol] + H+ [cytosol] + 2 Na+ [cytosol] + pantothenate [cytosol] + Pi [cytosol]. HMR_8930, encoded by SLC5A6.
- pantothenate [cytosol] → pantothenate [extracellular]. Transport of (R)-Pantothenate (reversible), no gene assigned.
- 2 Na+ [extracellular] + pantothenate [extracellular] → 2 Na+ [cytosol] + pantothenate [cytosol]. HMR_9607, encoded by SLC5A6.
- ATP [cytosol] + H2O [cytosol] + Na+ [extracellular] + pantothenate [extracellular] → ADP [cytosol] + H+ [cytosol] + Na+ [cytosol] + pantothenate [cytosol] + Pi [cytosol]. Pantothenate Sodium Symporter Ii, encoded by SLC5A6.
- pantothenate [extracellular] → pantothenate [cytosol]. Transport of (R)-Pantothenate, no gene assigned.
- PPi [cytosol] → PPi [mitochondria]. Diphopshate Transporter, Mitochondrial, no gene assigned.
- ubiquinol [cytosol] → ubiquinol [extracellular]. Transport of Ubiquinol into Lymph, no gene assigned.
- ubiquinol [mitochondria] → ubiquinol [cytosol]. Transport of Ubiquinol into Cytosol, no gene assigned.
- ubiquinone [cytosol] → ubiquinone [mitochondria]. Transport of Ubiquinone into Mitochondria, no gene assigned.
- SAH [extracellular] → SAH [cytosol]. Transport of S-Adenosyl-L-Homocysteine, no gene assigned.
- argininosuccinate [cytosol] → argininosuccinate [extracellular]. Transport of L-Arginosuccinic Acid, no gene assigned.
- 3-Methyl-Thio-Propionate [cytosol] → 3-Methyl-Thio-Propionate [extracellular]. Secretion of 3-Methyl-Thio-Propionate (EC 3.1.1.3), no gene assigned.
- SAM [cytosol] → SAM [extracellular]. Transport of S-Adenosyl-L-Methionine, Paracellular Transport (EC 3.1.1.4), no gene assigned.
- 6-trans-LTB4 [cytosol] + ATP [cytosol] + H2O [cytosol] → ADP [cytosol] + H+ [cytosol] + Pi [cytosol] + 6-trans-LTB4 [extracellular]. Transport of 6-Trans-Leukotriene B4, Active Transport, no gene assigned.
- ATP [cytosol] + H2O [cytosol] + (8Z,11Z,14Z)-Eicosatrienoic Acid [cytosol] → ADP [cytosol] + H+ [cytosol] + Pi [cytosol] + (8Z,11Z,14Z)-Eicosatrienoic Acid [extracellular]. Transport of (8Z, 11Z, 14Z)-Eicosatrienoic Acid, Active Transport, no gene assigned.
- 5,12,20-TriHETE [cytosol] + ATP [cytosol] + H2O [cytosol] → ADP [cytosol] + H+ [cytosol] + Pi [cytosol] + 5,12,20-TriHETE [extracellular]. Transport of 5, 12, 20-Trihete, Active Transport, no gene assigned.
- 20-OH-LTB4 [endoplasmic reticulum] + ATP [endoplasmic reticulum] + H2O [endoplasmic reticulum] → 20-OH-LTB4 [cytosol] + ADP [endoplasmic reticulum] + H+ [endoplasmic reticulum] + Pi [endoplasmic reticulum]. Transport of W-Hydroxyl Leukotriene B4, Intracellular Transport, no gene assigned.
- 20-OH-LTB4 [cytosol] + ATP [cytosol] + H2O [cytosol] → ADP [cytosol] + H+ [cytosol] + Pi [cytosol] + 20-OH-LTB4 [extracellular]. Transport of W-Hydroxyl Leukotriene B4, Active Transport, no gene assigned.
- ATP [cytosol] + H2O [cytosol] + threonate [cytosol] → ADP [cytosol] + H+ [cytosol] + Pi [cytosol] + threonate [extracellular]. Transport of L-Threonate by Active Transport, no gene assigned.
- 10-HETE [endoplasmic reticulum] + ATP [endoplasmic reticulum] + H2O [endoplasmic reticulum] → 10-HETE [cytosol] + ADP [endoplasmic reticulum] + H+ [endoplasmic reticulum] + Pi [endoplasmic reticulum]. Transport of W-Hydroxyl Arachidonic Acid, Intracellular, no gene assigned.
- Indole [extracellular] → Indole [cytosol]. Indole Uptake into the Liver, no gene assigned.
- P-Cresol [extracellular] → P-Cresol [cytosol]. P-Cresol Uptake into the Liver, no gene assigned.
- H+ [extracellular] → H+ [cytosol]. Proton Diffusion, no gene assigned.
- core 4 [Golgi apparatus] → core 4 [extracellular]. Core4 (Mucin O-Glycan) Export, no gene assigned.
- disialyl-T antigen [Golgi apparatus] → disialyl-T antigen [extracellular]. Dst_Antigen (Mucin O-Glycan) Export, no gene assigned.
- sialyl-Tn antigen [Golgi apparatus] → sialyl-Tn antigen [extracellular]. Stn_Antigen (Mucin O-Glycan) Export, no gene assigned.
- 3-hydroxyisobutyrate [mitochondria] → 3-hydroxyisobutyrate [cytosol]. Transport of 3-Hydroxy-Isobutyrate, Mitochondrial, no gene assigned.
- 3-hydroxyisobutyrate [cytosol] → 3-hydroxyisobutyrate [extracellular]. Transport of 3-Hydroxy-2-Methylpropanoate, Diffusion (EC 3.1.1.4), no gene assigned.
- 3-hydroxyisobutyrate [extracellular] → 3-hydroxyisobutyrate [cytosol]. Transport of 3-Hydroxy-2-Methylpropanoate, Diffusion (reversible) (EC 3.1.1.4), no gene assigned.
- H+ [extracellular] + Glycylleucine [extracellular] → H+ [cytosol] + Glycylleucine [cytosol]. Transport of Glycylleucine by the Apical Pept1 Amino Acid Transporters, encoded by SLC15A1.
- vanillylmandelate [mitochondria] → vanillylmandelate [cytosol]. Transport of 3-Methoxy-4-Hydroxymandelate, Mitochondrial, no gene assigned.